One subsystem of Gut microbiome atlas model msp_1150, a genome-scale metabolic model of unclassified Ruminococcaceae (metagenomic species pangenome msp_1150): 7 reactions.
The model file names no subsystems; reactions are grouped by the subsystem or pathway that their identifiers have in BiGG, VMH, KEGG or MetaCyc, so a group may be only a fragment of its pathway.

1. Testosterone:NAD+ oxidoreductase, EC 1.1.1.51, 1.1.1.63, 1.1.1.239
   NADH + H+ + Androstenedione => NAD + Testosterone  (cytosol)

2. Estradiol-17beta:NAD+ 17-oxidoreductase, EC 1.1.1.51, 1.1.1.62
   NADH + H+ + Estrone => NAD + Estradiol  (cytosol)

3. Estradiol-17beta:NADP+ 17-oxidoreductase, EC 1.1.1.51, 1.1.1.62
   NADPH + H+ + Estrone => NADP + Estradiol  (cytosol)

4. Estriol:NAD+ 17-oxidoreductase, EC 1.1.1.62
   NADH + H+ + 16alpha-Hydroxyestrone => NAD + Estriol  (cytosol)

5. Estriol:NADP+ 17-oxidoreductase, EC 1.1.1.62
   NADP + Estriol <=> NADPH + H+ + 16alpha-Hydroxyestrone  (cytosol)

6. 11beta,17beta-dihydroxy-4-androsten-3-one:NAD+ 17-oxidoreductase, EC 1.1.1.62
   NADH + H+ + 4-Androsten-11beta-ol-3,17-dione => NAD + 11beta-Hydroxytestosterone  (cytosol)

7. 11beta,17beta-dihydroxy-4-androsten-3-one:NADP+ 17-oxidoreductase, EC 1.1.1.62
   NADP + 11beta-Hydroxytestosterone <=> NADPH + H+ + 4-Androsten-11beta-ol-3,17-dione  (cytosol)

Subsystem: Steroid hormone biosynthesis